A KEGG organism pathway
Organism: Temnothorax nylanderi (Eukaryotes > Animals > Insects > Hymenoptera)
Derived from the reference map by orthology, which does not show that the pathway is active here.
Only part of this genome's gene assignments is listed here.

## Interactions and regulation (reference wiring, genes placed by orthology)
- Rab5 binds Pi3k59f.

## Genes
- Pi3k59f (139780157): phosphatidylinositol 3-kinase [K00914; EC 2.7.1.137]
- Pi3k92e (139768611): phosphatidylinositol-4,5-bisphosphate 3-kinase catalytic subunit alpha/beta/delta [K00922; EC 2.7.1.153]
- 139773387: alkaline phosphatase [K01077; EC 3.1.3.1]
- Ctsl1 (139777605): cathepsin L [K01365; EC 3.4.22.15]
- Vhasfd (139773741): V-type H+-transporting ATPase subunit H [K02144]
- Vhaac39-1 (139779975): V-type H+-transporting ATPase subunit d [K02146]
- Vha55 (139775666): V-type H+-transporting ATPase subunit B [K02147]
- Vha44 (139784707): V-type H+-transporting ATPase subunit C [K02148]
- Vha36-1 (139776264): V-type H+-transporting ATPase subunit D [K02149]
- Vha26 (139784071): V-type H+-transporting ATPase subunit E [K02150]
- Vha14-1 (139776524): V-type H+-transporting ATPase subunit F [K02151]
- Vha13 (139774070): V-type H+-transporting ATPase subunit G [K02152]
- 139770661: V-type H+-transporting ATPase subunit e [K02153]
- Vha100-1 (139773923): V-type H+-transporting ATPase subunit a [K02154]
- Vha100-2 (139782876): V-type H+-transporting ATPase subunit a [K02154]
- 139772161: V-type H+-transporting ATPase 21kDa proteolipid subunit [K03661]
- 139773118: integrin beta 1 [K05719]
- Mys (139774457): integrin beta 1 [K05719]
- Lamp1 (139771815): lysosomal-associated membrane protein 1/2 [K06528]
- Rab27 (139773272): Ras-related protein Rab-27A [K07885]
- Rab5 (139773643): Ras-related protein Rab-5B [K07888]
- Rab7 (139785923): Ras-related protein Rab-7A [K07897; EC 3.6.5.2]
- Calr (139772683): calreticulin [K08057]
- Atg6 (139778418): beclin [K08334]
- Atg5 (139782864): autophagy-related protein 5 [K08339]
- Atg8a (139775579): GABA(A) receptor-associated protein [K08341]
- Atg3 (139778496): ubiquitin-like-conjugating enzyme ATG3 [K08343]
- Syx7 (139778748): syntaxin 7 [K08488]
- 139773367: vesicle-associated membrane protein 7 [K08515]
- Sec22 (139777493): vesicle transport protein SEC22 [K08517]
- Sec61beta (139773003): protein transport protein SEC61 subunit beta [K09481]
- Dhc64c (139767950): dynein cytoplasmic 1 heavy chain [K10413]
- Sw (139768534): dynein cytoplasmic 1 intermediate chain [K10415]
- 139775191: dynein light chain LC8-type [K10418]
- Robl (139779459): dynein light chain roadblock-type [K10419]
- 139785326: dynein light chain Tctex-type 1/3 [K10420]
- Dlc90f (139785327): dynein light chain Tctex-type 1/3 [K10420]
- Sec61alpha (139770830): protein transport protein SEC61 subunit alpha [K10956]
- Hrs (139776047): hepatocyte growth factor-regulated tyrosine kinase substrate [K12182]
- Nos (139769763): nitric-oxide synthase, brain [K13240; EC 1.14.13.39]
- Syb (139775569): vesicle-associated membrane protein 2 [K13504]
- Dsb (139769921): scavenger receptor class B, member 1 [K13885]
- 139787055: scavenger receptor class B, member 1 [K13885]
- Emp (139787432): scavenger receptor class B, member 1 [K13885]
- 139777058: centractin [K16575]
- Rubicon (139769968): run domain Beclin-1 interacting and cysteine-rich containing protein [K19330]
- Rabex-5 (139768505): Rab5 GDP/GTP exchange factor [K20131]
- 139776498: oxysterol-binding protein-related protein 1/2 [K20174]
- Vps11 (139772564): vacuolar protein sorting-associated protein 11 [K20179]
- Vps16a (139782367): vacuolar protein sorting-associated protein 16 [K20180]
- Dor (139777702): vacuolar protein sorting-associated protein 18 [K20181]
- Car (139773535): vacuolar protein sorting-associated protein 33A [K20182]
- Vps39 (139768948): Vam6/Vps39-like protein vacuolar protein sorting-associated protein 39 [K20183]
- Lt (139781686): vacuolar protein sorting-associated protein 41 [K20184]
- Mon1 (139772755): vacuolar fusion protein MON1 [K20195]
- Ccz1 (139781875): vacuolar fusion protein CCZ1, animal type [K27045]

Name of this pathway: Phagosome - Temnothorax nylanderi
KEGG pathway tny04145
Class: Cellular Processes > Transport and catabolism
